Organism: Nocardiopsis alborubida. Proteins placed by automatic annotation (unreviewed entries).

Sub-pathway: CoA from (R)-pantothenate
Step 1 of 5: pantothenate kinase (EC 2.7.1.33). Genes: coaA (HGB44_02060, A0A7X6M8A9), coaX (HGB44_25570, A0A7X6MK83)
  (R)-pantothenate + ATP = (R)-4'-phosphopantothenate + ADP + H(+) [RHEA:16373]
Step 3 of 5: phosphopantothenoylcysteine decarboxylase (EC 4.1.1.36); phosphopantothenate--cysteine ligase (CTP) (EC 6.3.2.5). Genes: coaBC (HGB44_13675, A0A7X6MFF1)
  N-[(R)-4-phosphopantothenoyl]-L-cysteine + H(+) = (R)-4'-phosphopantetheine + CO2 [RHEA:16793]
  (R)-4'-phosphopantothenate + L-cysteine + CTP = N-[(R)-4-phosphopantothenoyl]-L-cysteine + CMP + diphosphate + H(+) [RHEA:19397]
Step 4 of 5: pantetheine-phosphate adenylyltransferase (EC 2.7.7.3). Genes: coaD (HGB44_12870, A0A7X6RQD2)
  (R)-4'-phosphopantetheine + ATP + H(+) = 3'-dephospho-CoA + diphosphate [RHEA:19801]
Step 5 of 5: dephospho-CoA kinase (EC 2.7.1.24). Genes: coaE (HGB44_15810, A0A7X6MD79)
  3'-dephospho-CoA + ATP = ADP + CoA + H(+) [RHEA:18245]

Pathway: coenzyme A biosynthesis (cofactor biosynthesis) in Nocardiopsis alborubida.
